One subsystem of Oribacterium_sp._NK2B42_[OrispNK2B42_FD]-draft (thh32/MiMiC2), a genome-scale metabolic model of Oribacterium sp. NK2B42: 37 reactions and 4 genes.

1. (S)-3-Hydroxybutanoyl-CoA:NAD+ oxidoreductase, EC 1.1.1.35
   NAD + (S)-3-Hydroxybutyryl-CoA ⇌ H+ + NADH + Acetoacetyl-CoA  (cytosol)
   Genes: scaffold00002_26389_27306

2. (S)-3-Hydroxyhexadecanoyl-CoA:NAD+ oxidoreductase, EC 1.1.1.35
   NAD + (S)-3-Hydroxyhexadecanoyl-CoA ⇌ H+ + NADH + 3-Oxopalmitoyl-CoA  (cytosol)
   Genes: scaffold00002_26389_27306

3. myristoyl-CoA:acetylCoA C-myristoyltransferase, EC 2.3.1.16
   Acetyl-CoA + Myristoyl-CoA ⇌ CoA + 3-Oxopalmitoyl-CoA  (cytosol)
   Genes: scaffold00035_1655_468

4. (S)-3-Hydroxydodecanoyl-CoA:NAD+ oxidoreductase, EC 1.1.1.35
   NAD + (S)-3-Hydroxydodecanoyl-CoA ⇌ H+ + NADH + 3-Oxododecanoyl-CoA  (cytosol)
   Genes: scaffold00002_26389_27306

5. Decanoyl-CoA:acetyl-CoA C-acyltransferase, EC 2.3.1.16
   Acetyl-CoA + Decanoyl-CoA ⇌ CoA + 3-Oxododecanoyl-CoA  (cytosol)
   Genes: scaffold00035_1655_468

6. (S)-Hydroxydecanoyl-CoA:NAD+ oxidoreductase, EC 1.1.1.35
   NAD + (S)-Hydroxydecanoyl-CoA ⇌ H+ + NADH + 3-Oxodecanoyl-CoA  (cytosol)
   Genes: scaffold00002_26389_27306

7. Octanoyl-CoA:acetyl-CoA C-acyltransferase, EC 2.3.1.16
   Acetyl-CoA + Octanoyl-CoA ⇌ CoA + 3-Oxodecanoyl-CoA  (cytosol)
   Genes: scaffold00035_1655_468

8. (S)-Hydroxyoctanoyl-CoA:NAD+ oxidoreductase, EC 1.1.1.35
   NAD + (S)-Hydroxyoctanoyl-CoA ⇌ H+ + NADH + 3-Oxooctanoyl-CoA  (cytosol)
   Genes: scaffold00002_26389_27306

9. Hexanoyl-CoA:acetyl-CoA C-acyltransferase, EC 2.3.1.16
   Acetyl-CoA + Hexanoyl-CoA ⇌ CoA + 3-Oxooctanoyl-CoA  (cytosol)
   Genes: scaffold00035_1655_468

10. (S)-Hydroxyhexanoyl-CoA:NAD+ oxidoreductase, EC 1.1.1.35
   NAD + (S)-Hydroxyhexanoyl-CoA ⇌ H+ + NADH + 3-Oxohexanoyl-CoA  (cytosol)
   Genes: scaffold00002_26389_27306

11. butanoyl-CoA:acetyl-CoA C-butanoyltransferase, EC 2.3.1.16
   Acetyl-CoA + Butyryl-CoA ⇌ CoA + 3-Oxohexanoyl-CoA  (cytosol)
   Genes: scaffold00035_1655_498

12. 3alpha,7alpha,24-trihydroxy-5beta-cholestanoyl-CoA:NAD+ oxidoreductase, EC 1.1.1.35
   NAD + 3alpha,7alpha,24-Trihydroxy-5beta-cholestanoyl-CoA ⇌ H+ + NADH + 3alpha,7alpha-Dihydroxy-5beta-24-oxocholestanoyl-CoA  (cytosol)
   Genes: scaffold00002_26389_27306

13. acetyl-CoA C-acyltransferase, putative / 3-ketoacyl-CoA thiolase, putative, EC 2.3.1.16
   CoA + 3alpha,7alpha-Dihydroxy-5beta-24-oxocholestanoyl-CoA → Propionyl-CoA + Chenodeoxyglycocholoyl-CoA  (cytosol)
   Genes: scaffold00035_1655_468

14. acetyl-CoA:propanoyl-CoA 2-C-acetyltransferase, EC 2.3.1.16
   Acetyl-CoA + Propionyl-CoA ⇌ CoA + 2-Methylacetoacetyl-CoA  (cytosol)
   Genes: scaffold00035_1655_468

15. 3alpha,7alpha,12alpha,24-tetrahydroxy-5beta-cholestanoyl-CoA:NAD+ oxidoreductase, EC 1.1.1.35
   NAD + 3alpha,7alpha,12alpha,24-Tetrahydroxy-5beta-cholestanoyl-CoA ⇌ H+ + NADH + 3alpha,7alpha,12alpha-Trihydroxy-5beta-24-oxocholestanoyl-CoA  (cytosol)
   Genes: scaffold00002_26389_27306

16. 3alpha,7alpha,12alpha,24-tetrahydroxy-5beta-cholestanoyl-CoA:NAD+ oxidoreductase, EC 1.1.1.35
   NAD + (24R,25R)-3alpha,7alpha,12alpha,24-Tetrahydroxy-5beta-cholestan-26- oyl-CoA ⇌ H+ + NADH + 3alpha,7alpha,12alpha-Trihydroxy-5beta-24-oxocholestanoyl-CoA  (cytosol)
   Genes: scaffold00002_26389_27306

17. rxn03796, EC 2.3.1.16
   CoA + Benzoyl acetyl-CoA ⇌ H+ + Acetyl-CoA + Benzoyl-CoA  (cytosol)
   Genes: scaffold00035_1655_468

18. Acyl-CoA:acetyl-CoA C-acyltransferase, EC 2.3.1.16
   Acetyl-CoA + Acyl-CoA ⇌ CoA + 3-Oxoacyl-CoA  (cytosol)
   Genes: scaffold00035_1655_468

19. (3S)-3-Hydroxyacyl-CoA:NAD+ oxidoreductase, EC 1.1.1.35
   NAD + (S)-3-Hydroxyacyl-CoA ⇌ H+ + NADH + 3-Oxoacyl-CoA  (cytosol)
   Genes: scaffold00002_26389_27306

20. Lauroyl-CoA:acetyl-CoA C-acyltransferase, EC 2.3.1.16
   Acetyl-CoA + Lauroyl-CoA ⇌ CoA + 3-Oxotetradecanoyl-CoA  (cytosol)
   Genes: scaffold00035_1655_468

21. (S)-3-Hydroxytetradecanoyl-CoA:NAD+ oxidoreductase, EC 1.1.1.35
   H+ + NADH + 3-Oxotetradecanoyl-CoA → NAD + (S)-3-Hydroxytetradecanoyl-CoA  (cytosol)
   Genes: scaffold00002_26389_27306

22. rxn07681, EC 2.3.1.16
   Acetyl-CoA + OPC6-CoA ⇌ CoA + 3-Oxo-OPC8-CoA  (cytosol)
   Genes: scaffold00035_1655_468

23. rxn07680, EC 1.1.1.35
   NAD + 3-Hydroxy-OPC8-CoA ⇌ H+ + NADH + 3-Oxo-OPC8-CoA  (cytosol)
   Genes: scaffold00002_26389_27306

24. rxn07685, EC 2.3.1.16
   Acetyl-CoA + OPC4-CoA ⇌ CoA + 3-Oxo-OPC6-CoA  (cytosol)
   Genes: scaffold00035_1655_468

25. rxn07684, EC 1.1.1.35
   NAD + 3-Hydroxy-OPC6-CoA ⇌ H+ + NADH + 3-Oxo-OPC6-CoA  (cytosol)
   Genes: scaffold00002_26389_27306

26. rxn07689, EC 2.3.1.16
   Acetyl-CoA + (+)-7-Isojasmonic acid CoA ⇌ CoA + 3-Oxo-OPC4-CoA  (cytosol)
   Genes: scaffold00035_1655_468

27. rxn07688, EC 1.1.1.35
   NAD + 3-Hydroxy-OPC4-CoA ⇌ H+ + NADH + 3-Oxo-OPC4-CoA  (cytosol)
   Genes: scaffold00002_26389_27306

28. rxn07727, EC 2.3.1.16
   Acetyl-CoA + (4Z,7Z,10Z,13Z,16Z,19Z)-Docosahexaenoyl-CoA ⇌ CoA + (6Z,9Z,12Z,15Z,18Z,21Z)-3-Oxotetracosahexa-6,9,12,15,18,21-enoyl-CoA  (cytosol)
   Genes: scaffold00035_1655_468

29. rxn07743, EC 2.3.1.16
   Acetyl-CoA + (4Z,7Z,10Z,13Z,16Z)-Docosapentaenoyl-CoA ⇌ CoA + (6Z,9Z,12Z,15Z,18Z)-3-Oxotetracosapenta-6,9,12,15,18-enoyl-CoA  (cytosol)
   Genes: scaffold00035_1655_468

30. 7-methyl-3-oxo-6-octenoyl-CoA:acetyl-CoA C-acyltransferase, EC 2.3.1.16
   CoA + 7-Methyl-3-oxo-6-octenoyl-CoA ⇌ Acetyl-CoA + 5-Methylhex-4-enoyl-CoA  (cytosol)
   Genes: scaffold00035_1655_468

31. 3-methylcrotonyl-CoA:acetyl-CoA C-acyltransferase, EC 2.3.1.16
   CoA + 5-Methyl-3-oxo-4-hexenoyl-CoA ⇌ H+ + Acetyl-CoA + Dimethylacryloyl-CoA  (cytosol)
   Genes: scaffold00035_1655_468

32. (3S)-3-Hydroxyacyl-CoA:NAD+ oxidoreductase, EC 1.1.1.35
   NAD + (Hydroxymethylphenyl)succinyl-CoA ⇌ H+ + NADH + Benzoylsuccinyl-CoA  (cytosol)
   Genes: scaffold00002_26389_27306

33. (S)-3-hydroxyacyl-CoA:NAD+ oxidoreductase, EC 1.1.1.157
   H+ + NADH + 3-Oxoadipyl-CoA → NAD + (3S)-3-Hydroxyadipyl-CoA  (cytosol)
   Genes: scaffold00002_26389_27306 or scaffold00061_8722_7895

34. 3-hydroxy-5-methylhex-4-enoyl-CoA:NAD+ oxidoreductase, EC 1.1.1.35
   NAD + 3-Hydroxy-5-methylhex-4-enoyl-CoA ⇌ H+ + NADH + 5-Methyl-3-oxo-4-hexenoyl-CoA  (cytosol)
   Genes: scaffold00002_26389_27306

35. 3-hydroxyacyl-CoA dehydrogenase (3-oxooctadecanoyl-CoA), EC 1.1.1.35
   NAD + (S)-3-Hydroxyoctadecanoyl-CoA → H+ + NADH + 3-Oxostearoyl-CoA  (cytosol)
   Genes: scaffold00002_26389_27306

36. 3-ketoacyl-CoA thiolase, EC 2.3.1.16
   CoA + 3-Oxostearoyl-CoA → H+ + Acetyl-CoA + Palmitoyl-CoA  (cytosol)
   Genes: scaffold00035_1655_468

37. 3-Hydroxy-2-methylpropanoate:NAD+ oxidoreductase, EC 1.1.1.35
   NAD + (2R)-3-hydroxy-2-methylpropanoate ⇌ H+ + NADH + (2S)-2-methyl-3-oxopropanoate  (cytosol)
   Genes: scaffold00002_26389_27306

Subsystem: 4-hydroxybenzoate biosynthesis III (plants)